L-methionine biosynthesis via de novo pathway in Anaerobranca californiensis DSM 14826

Class: Amino-acid biosynthesis. Proteins placed by automatic annotation (unreviewed entries).

Sub-pathway: L-homoserine from L-aspartate
Step 1 of 3: aspartate kinase (EC 2.7.2.4). Genes: SAMN02745227_00077 (A0A1M6KD93), SAMN02745227_02115 (A0A1M6RVP2)
  L-aspartate + ATP = 4-phospho-L-aspartate + ADP [RHEA:23776]
Step 2 of 3: aspartate-semialdehyde dehydrogenase (EC 1.2.1.11). Genes: asd (SAMN02745227_00078, A0A1M6KD99)
  L-aspartate 4-semialdehyde + phosphate + NADP(+) = 4-phospho-L-aspartate + NADPH + H(+) [RHEA:24284]

Sub-pathway: L-methionine from L-homocysteine (MetH route)
Step 1 of 1: methionine synthase (EC 2.1.1.13). Genes: SAMN02745227_01980 (A0A1M6R9G9)
  (6S)-5-methyl-5,6,7,8-tetrahydrofolate + L-homocysteine = (6S)-5,6,7,8-tetrahydrofolate + L-methionine [RHEA:11172]
